# Pentose and glucuronate interconversions - Okeanomitos corallinicola
KEGG pathway ocf00040
Organism: Okeanomitos corallinicola (Prokaryotes > Bacteria > Cyanobacteriota > Okeanomitos)
Derived from the reference map by orthology, which does not show that the pathway is active here.
Only part of this genome's gene assignments is listed here.
Class: Metabolism > Carbohydrate metabolism

[Reactions]
* D-Ribulose 5-phosphate <=> D-Xylulose 5-phosphate (R01529, EC 5.1.3.1). Catalysed by ribulose-phosphate 3-epimerase: rpe (WJM97_08220).
